MapMan bin: Protein homeostasis > ubiquitin-proteasome system > N-degron pathways > Arg/N-degron pathway > N-terminal modification > cysteine oxidase (PCO)
Species: Oryza sativa Japonica Group
Database: MapMan bin assignment (MapMan store resource 541)
Identifier: 19.2.1.2.1.1
Parent bin: Protein homeostasis > ubiquitin-proteasome system > N-degron pathways > Arg/N-degron pathway > N-terminal modification

Genes assigned to this bin (13):
LOC107276257, LOC4325656, LOC4333605, LOC4335026, LOC4339793, LOC4344600, LOC4344603, LOC4347335, LOC4352829, LOC9266373, LOC9268985, LOC9270299, LOC_Os01g40450
